Chromatin organisation > post-translational histone modification > histone lysine methylation > JmjC group histone demethylase activities > histone demethylase (PKDM12)
Tripterygium wilfordii, MapMan bin assignment (PLAZA 5.0)

Identifier: 12.3.3.8.8
Parent bin: Chromatin organisation > post-translational histone modification > histone lysine methylation > JmjC group histone demethylase activities

Genes assigned to this bin (1):
- TWI60G0085
